Phenylalanine metabolism - Dickeya poaceiphila
KEGG pathway dic00360
Organism: Dickeya poaceiphila (Prokaryotes > Bacteria > Enterobacteria > Dickeya)
Derived from the reference map by orthology, which does not show that the pathway is active here.
Class: Metabolism > Amino acid metabolism

Reactions:
* Phenyllactate <=> Phenylpyruvate. Phenyllactate + NAD+ <=> Phenylpyruvate + NADH + H+ (R01370, EC 1.1.1.237). Catalysed by hydroxycarboxylate dehydrogenase B: Dpoa569_002383, Dpoa569_001506.
* Phenylpyruvate <=> L-Phenylalanine. L-Phenylalanine + 2-Oxoglutarate <=> Phenylpyruvate + L-Glutamate (R00694, EC 2.6.1.1, 2.6.1.57, 2.6.1.9). Catalysed by aspartate aminotransferase: Dpoa569_001538; histidinol-phosphate aminotransferase: hisC (Dpoa569_002097); aromatic-amino-acid transaminase: Dpoa569_000670.
* D-Phenylalanine => Phenylpyruvate. D-Phenylalanine + H2O + Quinone <=> Phenylpyruvate + Ammonia + Hydroquinone (R01374, EC 1.4.5.1). Catalysed by D-amino-acid dehydrogenase: Dpoa569_001855, Dpoa569_001738.
* Phenylpyruvate => 2-Hydroxyphenylacetate. Phenylpyruvate + Oxygen <=> 2-Hydroxyphenylacetate + CO2 (R01372, EC 1.13.11.27). Catalysed by 4-hydroxyphenylpyruvate dioxygenase: hppD (Dpoa569_003897).
* D-Phenylalanine <=> Phenylpyruvate. D-Phenylalanine + 2-Oxoglutarate <=> Phenylpyruvate + D-Glutamate (R01582, EC 2.6.1.21). Catalysed by D-alanine transaminase: Dpoa569_001043.
* L-Phenylalanine => 2-Phenylacetamide. L-Phenylalanine + Oxygen <=> 2-Phenylacetamide + CO2 (R00698, EC 1.11.1.21). Catalysed by catalase-peroxidase: katG (Dpoa569_002429).
* Phenyllactate <=> Phenylpyruvate. Phenyllactate + NADP+ <=> Phenylpyruvate + NADPH + H+ (R01371, EC 1.1.1.237). Catalysed by hydroxycarboxylate dehydrogenase B: Dpoa569_002383, Dpoa569_001506.

Compounds on the reference map, across all species:
Pyruvate; Acetyl-CoA; Succinate; L-Phenylalanine; L-Tyrosine; Acetaldehyde; Succinyl-CoA; Fumarate; Phenylpyruvate; trans-Cinnamate; Benzoyl-CoA; Phenylacetyl-CoA; 2-Hydroxy-2,4-pentadienoate; Phenylacetaldehyde; 4-Hydroxyphenylacetate; 3-(2-Hydroxyphenyl)propanoate; trans-2-Hydroxycinnamate; alpha-Oxo-benzeneacetic acid; 3-Oxoadipyl-CoA; D-Phenylalanine; 2-Phenylacetamide; 2-Hydroxy-3-phenylpropenoate; N-Acetyl-L-phenylalanine; 4-Hydroxy-2-oxopentanoate; 3-(2,3-Dihydroxyphenyl)propanoate; Phenylacetylglutamine; 2-Hydroxy-6-oxonona-2,4-diene-1,9-dioate; Phenethylamine; 3-Hydroxyphenylacetate; Phenylacetylglycine; Phenyllactate; Phenylpropanoate; 2-Hydroxyphenylacetate; Phenylethyl alcohol; 2,6-Dihydroxyphenylacetate; Phenylacetic acid; 3-(3-Hydroxyphenyl)propanoic acid; cis-3-(Carboxy-ethyl)-3,5-cyclo-hexadiene-1,2-diol; trans-3-Hydroxycinnamate; cis-3-(3-Carboxyethenyl)-3,5-cyclohexadiene-1,2-diol; trans-2,3-Dihydroxycinnamate; 2-Hydroxy-6-ketononatrienedioate; 5-Carboxy-2-pentenoyl-CoA; (3S)-3-Hydroxyadipyl-CoA; Phenylglyoxylyl-CoA; 3-Oxo-5,6-dehydrosuberyl-CoA; 3-Oxo-5,6-dehydrosuberyl-CoA semialdehyde; 2-Oxepin-2(3H)-ylideneacetyl-CoA; 2-(1,2-Epoxy-1,2-dihydrophenyl)acetyl-CoA

Related pathways:
* Glycolysis / Gluconeogenesis; Citrate cycle (TCA cycle); Tyrosine metabolism; Benzoate degradation; Phenylalanine, tyrosine and tryptophan biosynthesis
